# Cell division > DNA replication > preinitiation > DNA topoisomerase (TOP1)

Organism: Oryza sativa Japonica Group
Source: MapMan bin assignment (MapMan store resource 541)

Genes assigned to this bin (1):
- LOC4344685 (DNA topoisomerase 1 beta)

Identifier: 13.1.1.5
Parent bin: Cell division > DNA replication > preinitiation
